Regulon: Scf00356.g16169 targets (part 2 of 2)
Species: Utricularia gibba
Database: PlantRegMap
Method: promoter scan with the factor's binding motif, no further support

Genes with the motif in their promoter, continued:
Scf03050.g26110, Scf00035.g4216, Scf00208.g12619, Scf00284.g14640, ctg28602.g27721, Scf00840.g22155, Scf00031.g3861, Scf00911.g22667, Scf00049.g5375, Scf00351.g16064, Scf02215.g25715, Scf00389.g16794, Scf01208.g24170, Scf00117.g9309, Scf01596.g25103, Scf04139.g26375, Scf00054.g5738, Scf00452.g17921, Scf00001.g21, Scf00030.g3780, Scf00761.g21509, Scf00124.g9623, Scf00004.g792, Scf00109.g8911, Scf01807.g25368,
Scf00700.g20940, Scf01452.g24845, Scf00177.g11565, Scf00029.g3704, Scf00265.g14142, Scf00089.g7878, Scf00190.g11967, Scf00072.g6896, Scf00222.g13034, Scf00663.g20601, Scf00014.g2073, Scf00715.g21079, Scf00158.g10942, Scf00120.g9443, Scf00008.g1396, Scf00044.g4998, Scf00051.g5563, Scf00103.g8623, Scf03357.g26203, Scf00068.g6663, Scf00029.g3703, Scf04192.g26392, Scf00113.g9129, Scf00198.g12267, Scf00208.g12613,
Scf00286.g14676, Scf00089.g7867, Scf00114.g9145, Scf00010.g1673, Scf00119.g9394, Scf00029.g3656, Scf00308.g15189, Scf01973.g25536, Scf00018.g2637, Scf00130.g9905, Scf00767.g21574, Scf00139.g10240, ctg13345.g26915, Scf00053.g5695, Scf00106.g8784, ctg12732.g26863, Scf00268.g14232, Scf00057.g5958, Scf00617.g20122, Scf00074.g6999, Scf00089.g7882, Scf00003.g585, Scf00578.g19698, Scf00198.g12280, Scf00432.g17581,
Scf00506.g18769, Scf01066.g23559, Scf00036.g4302, Scf04344.g26433, Scf00865.g22349, Scf00142.g10335, Scf00138.g10180, Scf02250.g25740, Scf00090.g7918, Scf00028.g3591, Scf00203.g12429, Scf00029.g3730, Scf00696.g20902, Scf00543.g19251, Scf00268.g14242, Scf00142.g10356, Scf00021.g2895, Scf00048.g5305, Scf00049.g5364, Scf00544.g19279, Scf00031.g3850, Scf00077.g7145, Scf00026.g3420, Scf00063.g6359, Scf00967.g23018,
Scf00001.g287, Scf00108.g8846, Scf00234.g13399, Scf00940.g22841, Scf00088.g7826, Scf00094.g8174, ctg21190.g27423, Scf00289.g14749, Scf00107.g8792, Scf00156.g10847, Scf00007.g1287, Scf00253.g13869, Scf00111.g8982, Scf00096.g8240, Scf01808.g25370, Scf00449.g17875, Scf00009.g1504, Scf00120.g9444, Scf00164.g11198, Scf00916.g22706, Scf00032.g3994, Scf01870.g25437, Scf00084.g7601, Scf00013.g1949, Scf00007.g1253,
Scf00508.g18783, Scf00358.g16198, Scf00036.g4296, Scf00784.g21730, Scf00140.g10293, Scf00301.g15041, Scf00047.g5265, Scf00141.g10327, Scf00001.g361, Scf00530.g19067, Scf00036.g4329, Scf00144.g10404, Scf00031.g3894, Scf00639.g20336, Scf00699.g20934, Scf00218.g12924, Scf01155.g23977, Scf00358.g16214, Scf01568.g25072, Scf00599.g19929, Scf00032.g4010, Scf00947.g22885, Scf01493.g24930, Scf00211.g12709, Scf00408.g17152,
Scf00057.g5952, Scf01293.g24420, Scf00206.g12530, Scf00132.g9968, Scf00255.g13919, Scf00067.g6643, Scf01365.g24633, Scf00025.g3251, Scf00146.g10491, Scf00442.g17755, Scf02345.g25793, Scf00945.g22869, Scf00104.g8655, Scf00327.g15552, Scf00015.g2180, Scf00010.g1641, ctg20801.g27408, Scf00244.g13651, Scf00021.g2930, Scf01150.g23952, Scf03858.g26309, Scf01513.g24977, Scf00239.g13531, Scf00042.g4825, Scf00231.g13311,
Scf00021.g2912, Scf00043.g4908, Scf00494.g18596, ctg39117.g28055, Scf00198.g12270, Scf00081.g7389, Scf01083.g23629, Scf00483.g18398, Scf01352.g24594, Scf01178.g24059, Scf00853.g22273, Scf00095.g8212, Scf01232.g24248, Scf00041.g4756, Scf01508.g24963, ctg13227.g26907, Scf00583.g19749, Scf00638.g20329, Scf00049.g5358, Scf00572.g19619, Scf00072.g6871, Scf00448.g17861, Scf01011.g23242, Scf00003.g587, Scf00552.g19360,
Scf00026.g3400, Scf00010.g1705, Scf00481.g18358, Scf00014.g2133, ctg17655.g27204, ctg10711.g26666, Scf00244.g13648, Scf00207.g12561, Scf00802.g21892, Scf01496.g24935, Scf00520.g18968, Scf00006.g1162, Scf00001.g168, Scf00280.g14520, Scf02867.g26046, Scf00298.g14976, Scf00106.g8766, Scf00006.g1136, Scf00014.g2126, Scf01585.g25092, Scf00905.g22624, Scf00001.g58, Scf00244.g13630, Scf00263.g14100, Scf00134.g10094,
Scf00626.g20200, Scf00076.g7121, Scf00031.g3852, Scf00028.g3535, Scf00124.g9653, Scf03101.g26124, Scf02867.g26047, ctg23955.g27537, Scf00348.g15993, Scf00001.g46, Scf00041.g4787, Scf00023.g3080, Scf00591.g19852, Scf00149.g10608, Scf00495.g18604, Scf01148.g23934, Scf00032.g3955, ctg11214.g26714, Scf00772.g21621, Scf00754.g21442, Scf00078.g7263, Scf00004.g784, Scf00433.g17600, Scf00126.g9743, Scf00260.g14017,
Scf00012.g1835, ctg26635.g27651, Scf00055.g5851, Scf00112.g9084, Scf01472.g24889, Scf00564.g19510, Scf00133.g10049, Scf00060.g6144, Scf00018.g2590, Scf00103.g8622, Scf00032.g3979, Scf00011.g1804, Scf00327.g15558, Scf00037.g4376, Scf00146.g10479, Scf00001.g241, Scf00394.g16883, Scf00027.g3475, Scf00031.g3848, Scf00111.g9013, Scf00384.g16717, Scf00717.g21099, Scf00060.g6201, Scf00015.g2258, Scf00002.g435,
Scf00825.g22050, Scf00173.g11489, Scf00092.g8032, Scf00044.g4995, Scf00061.g6232, Scf00163.g11179, Scf00012.g1927, Scf00144.g10399, Scf00017.g2506, Scf00428.g17492, Scf00003.g706, Scf01593.g25100, Scf01675.g25220, Scf01495.g24932, Scf00875.g22416, ctg11603.g26753, Scf00238.g13520, Scf00089.g7888, Scf00062.g6323, Scf00404.g17086, Scf01568.g25071, Scf00012.g1823, ctg39657.g28076, Scf00087.g7733, Scf00087.g7740,
Scf04076.g26364, Scf00481.g18367, Scf03680.g26270, Scf00960.g22981, Scf00217.g12888, Scf00008.g1377, Scf00012.g1925, ctg46430.g28212, Scf00015.g2195, Scf00262.g14077, Scf00030.g3820, Scf00068.g6654, Scf00011.g1820, Scf01330.g24537, ctg11009.g26698, Scf00080.g7371, Scf00362.g16291, Scf00101.g8488, Scf00559.g19451, Scf00314.g15296, Scf00495.g18609, Scf00693.g20861, Scf00194.g12113, Scf00107.g8793, Scf00297.g14934,
Scf00012.g1905, Scf00349.g16008, Scf00010.g1622, Scf00178.g11634, Scf01591.g25099, Scf00027.g3509, Scf00029.g3729, Scf00017.g2505, Scf00268.g14231, Scf00072.g6874, Scf00027.g3476, Scf00229.g13255, Scf00370.g16426, Scf00123.g9615, Scf00769.g21590, Scf00009.g1515, Scf00455.g17963, Scf00300.g15007, Scf00002.g517, Scf00016.g2342, Scf00517.g18926, Scf00133.g10040, Scf00187.g11876, Scf00021.g2921, Scf00393.g16873,
Scf00380.g16622, Scf00569.g19574, Scf00082.g7520, Scf00024.g3233, Scf00032.g3969, Scf00122.g9534, Scf00568.g19560, Scf00567.g19547, Scf00047.g5230, Scf00588.g19811, Scf00045.g5059, ctg12030.g26793, Scf00330.g15618, Scf01083.g23633, Scf00780.g21686, Scf00618.g20127, Scf00559.g19453, Scf01137.g23887, ctg15365.g27067, Scf00601.g19959, Scf00449.g17864, Scf00591.g19844, Scf00016.g2288, Scf00217.g12893, Scf00568.g19563,
Scf00019.g2712, Scf01729.g25283, Scf00133.g10012, Scf00508.g18788, Scf00432.g17569, Scf00013.g2042, Scf00294.g14866, Scf00040.g4629, Scf00001.g372, Scf00006.g1099, Scf00315.g15314, Scf00617.g20121, Scf00161.g11088, Scf01001.g23194, Scf00008.g1386, Scf00888.g22506, Scf00555.g19403, Scf00392.g16843, Scf00001.g280, Scf00032.g3946, Scf00047.g5250, Scf00108.g8849, Scf00033.g4027, Scf00592.g19862, Scf00047.g5225,
Scf00067.g6613, Scf00015.g2174, Scf00052.g5602, Scf00047.g5248, Scf01624.g25146, Scf01432.g24804, Scf00027.g3503, Scf00002.g484, Scf01120.g23809, Scf00094.g8151, Scf00039.g4555, Scf00074.g6998, Scf00481.g18365, Scf00102.g8594, Scf00965.g23010, Scf00696.g20905, Scf00204.g12459, Scf00300.g14986, Scf00406.g17121, Scf02405.g25837, Scf02918.g26060, Scf00007.g1263, Scf00567.g19543, Scf00523.g19002, Scf00047.g5231,
Scf00049.g5423, Scf00763.g21527, Scf00422.g17399, Scf00791.g21797, Scf02289.g25764, Scf00032.g3990, Scf00896.g22567, Scf00238.g13522, Scf00446.g17829, Scf00323.g15463, Scf00151.g10674, ctg49714.g28282, Scf00376.g16545, Scf00029.g3739, Scf00020.g2832, ctg37053.g28007, Scf00346.g15938, Scf00321.g15421, Scf00876.g22421, ctg27636.g27680, Scf00004.g750, Scf00068.g6665, Scf01463.g24874, Scf00170.g11416, Scf00674.g20709,
Scf00568.g19554, ctg31661.g27822, Scf00076.g7102, Scf00028.g3566, ctg38091.g28028, Scf00077.g7171, Scf00023.g3083, ctg17109.g27172, Scf00001.g395, Scf00265.g14137, Scf00127.g9754, Scf00066.g6585, Scf00002.g458, Scf01564.g25063, Scf00003.g692, Scf00107.g8837, Scf00588.g19812, Scf00188.g11916, Scf03921.g26326, Scf00008.g1349, Scf00025.g3250, Scf00498.g18649, Scf02089.g25633, Scf00168.g11346, Scf00054.g5770,
ctg14824.g27032, Scf00110.g8963, Scf00149.g10629, Scf00343.g15899, Scf00034.g4133, Scf00194.g12137, Scf00294.g14867, Scf00019.g2678, Scf00208.g12620, Scf00164.g11191, Scf00019.g2732, Scf04452.g26463, Scf00030.g3797, Scf00207.g12591, Scf01757.g25309, Scf00390.g16825, Scf01061.g23523, Scf00371.g16451, Scf00100.g8442, Scf00277.g14466, Scf00051.g5502, Scf00286.g14671, Scf00585.g19777, Scf00002.g529, Scf00001.g63,
Scf00082.g7488, Scf00922.g22741, Scf00062.g6325, Scf00864.g22335, Scf00867.g22361, Scf00049.g5396, Scf00322.g15451, Scf00417.g17329, Scf00024.g3227, Scf00054.g5791, ctg17945.g27240, ctg59875.g28450, Scf00043.g4956, Scf00064.g6437, Scf00235.g13416, Scf03206.g26159, Scf00362.g16297, Scf00090.g7902, Scf00540.g19209, Scf00002.g578, Scf00117.g9307, Scf00500.g18673, Scf00003.g712, Scf00392.g16847, ctg14205.g26987,
Scf00343.g15881, Scf00145.g10455, Scf00442.g17753, Scf01232.g24249, Scf04780.g26558, Scf00056.g5931, Scf00207.g12562, Scf00481.g18364, Scf00488.g18514, Scf00281.g14574, Scf00701.g20947, Scf00016.g2359, Scf00113.g9125, Scf00319.g15389, Scf00005.g975, Scf00205.g12502, Scf00357.g16189, Scf00651.g20473, Scf00029.g3724, Scf00138.g10181, Scf00090.g7910, Scf00468.g18174, Scf00010.g1619, Scf00358.g16205, Scf00454.g17945,
Scf00632.g20277, Scf00125.g9679, ctg19202.g27318, Scf01310.g24476, Scf00498.g18648, ctg10860.g26684, Scf00696.g20906, Scf00366.g16353, Scf00015.g2162, Scf00164.g11197, Scf00103.g8624, ctg19350.g27329, Scf00661.g20577, Scf00118.g9362, Scf01205.g24157, Scf00199.g12317, Scf00556.g19416, Scf00025.g3332, Scf00536.g19159, Scf01035.g23390, Scf00804.g21907, Scf00387.g16748, Scf00140.g10298, Scf00192.g12040, Scf00205.g12501,
Scf00196.g12207, Scf00762.g21521, Scf00024.g3185, Scf00118.g9333, Scf00585.g19776, Scf00735.g21277, Scf00233.g13374, Scf00014.g2090, Scf00066.g6553, Scf00464.g18099, Scf00588.g19817, Scf00087.g7771, Scf00880.g22451, Scf01040.g23415, Scf00069.g6727, Scf00375.g16524, Scf00018.g2578, Scf00208.g12614, Scf00854.g22280, Scf00147.g10520, ctg31646.g27820, Scf00052.g5587, Scf00021.g2875, Scf00035.g4247, Scf00005.g996,
Scf00124.g9618, Scf01256.g24320, Scf00004.g841, Scf00716.g21092, Scf00021.g2910, Scf00021.g2955, ctg14808.g27029, Scf00014.g2134, Scf00891.g22526, Scf00389.g16785, Scf00520.g18962, Scf01596.g25107, Scf00021.g2898, Scf00313.g15256, ctg15649.g27082, Scf00225.g13116, Scf00907.g22639, Scf00110.g8957, Scf01027.g23347, Scf00827.g22065, Scf00037.g4434, Scf00163.g11173, ctg31661.g27821, Scf00030.g3770, Scf00005.g1033,
Scf00509.g18798, Scf00690.g20837, Scf00096.g8277, Scf00063.g6387, Scf00022.g3014, Scf00002.g514, Scf00529.g19059, Scf01185.g24078, Scf00620.g20145, Scf00412.g17227, Scf01076.g23604, Scf00079.g7269, Scf00340.g15807, Scf00826.g22057, Scf00371.g16454, Scf00204.g12458, Scf00356.g16173, Scf00007.g1329, ctg16856.g27157, Scf00001.g122, Scf00354.g16122, Scf00238.g13519, Scf00501.g18697, Scf00203.g12445, Scf00130.g9909,
Scf00203.g12441, Scf00019.g2663, Scf00013.g2026, Scf00764.g21541, Scf00038.g4529, Scf00461.g18070, Scf00091.g7964, Scf00639.g20332, Scf00238.g13506, Scf00056.g5944, Scf00143.g10385, Scf00218.g12942, Scf00267.g14188, Scf00242.g13593, Scf00117.g9323, Scf01181.g24067, Scf00684.g20779, Scf00382.g16680, Scf00661.g20576, ctg62665.g28488, Scf00096.g8282, Scf00092.g8000, Scf00543.g19258, Scf00012.g1853, Scf00533.g19114,
Scf00296.g14925, Scf00143.g10384, Scf00489.g18525, Scf00114.g9149, Scf00207.g12594, Scf01532.g25010, Scf00061.g6283, Scf00210.g12651, Scf00194.g12111, Scf00327.g15548, Scf00008.g1380, Scf02760.g26001, Scf00001.g59, Scf00318.g15360, Scf00068.g6688, Scf00202.g12391, Scf00254.g13882, Scf00053.g5666, Scf00457.g18005, Scf00212.g12734, Scf00669.g20668, Scf00432.g17563, Scf00058.g6043, Scf00560.g19460, Scf00268.g14221,
Scf00001.g45, Scf00564.g19499, Scf00613.g20090, Scf00066.g6592, Scf00028.g3564, ctg29302.g27744, Scf00153.g10767, Scf00041.g4776, Scf00030.g3785, Scf00142.g10342, Scf01014.g23264, Scf00786.g21749, Scf01148.g23935, Scf00239.g13533, Scf00260.g14037, Scf00040.g4646, Scf00095.g8232, Scf00109.g8894, Scf01401.g24721, Scf00008.g1389, Scf00059.g6123, Scf00010.g1686, Scf00001.g363, Scf04155.g26382, Scf00025.g3329,
Scf00042.g4797, Scf00425.g17448, Scf00037.g4392, Scf00148.g10574, Scf00115.g9204, Scf00017.g2457, Scf00008.g1427, Scf00003.g589, Scf00069.g6732, Scf00374.g16509, Scf00159.g10981, Scf00005.g990, ctg14747.g27023, Scf00376.g16535, Scf00315.g15322, Scf01791.g25354, Scf00010.g1674, Scf01097.g23699, Scf00214.g12788, Scf01504.g24952, Scf00955.g22939, Scf00028.g3537, Scf00714.g21065, Scf02006.g25564, Scf00936.g22818,
Scf03137.g26137, Scf00506.g18765, Scf00013.g2034, Scf00171.g11438, Scf00011.g1799, Scf00081.g7431, Scf00103.g8612, Scf00603.g19988, Scf00826.g22056, Scf00017.g2406, Scf00249.g13762, Scf00013.g2009, Scf00012.g1830, Scf00045.g5064, Scf00382.g16677, Scf00015.g2269, Scf00016.g2361, Scf02387.g25827, Scf00159.g11004, Scf00118.g9383, Scf00004.g795, Scf00318.g15362, Scf00004.g771, Scf00338.g15776, Scf00148.g10548,
Scf00828.g22073, Scf00400.g17001, Scf00376.g16546, Scf00399.g16990, Scf00007.g1284, Scf01491.g24925, Scf02022.g25575, Scf01486.g24914, Scf00264.g14119, Scf00108.g8859, Scf01458.g24852, Scf00006.g1184, Scf00010.g1703, ctg14286.g26993, Scf00133.g10029, Scf00160.g11057, Scf00225.g13128, Scf00029.g3725, Scf00948.g22892, Scf00200.g12345, Scf00708.g21018, Scf00162.g11144, Scf00050.g5478, Scf00010.g1677, Scf00003.g623,
Scf01034.g23380, Scf00465.g18120, Scf00540.g19219, Scf00398.g16970, Scf00816.g21987, Scf00366.g16354, Scf00021.g2949, Scf00020.g2789, Scf00133.g10015, ctg25910.g27630, Scf00164.g11195, ctg12932.g26880, Scf00005.g1032, Scf02615.g25942, ctg19879.g27363, Scf00008.g1472, Scf00068.g6668, Scf00187.g11897, Scf00076.g7106, Scf00113.g9127, Scf00015.g2245, Scf00196.g12194, Scf00021.g2902, Scf00800.g21870, Scf00091.g7986,
Scf00428.g17489, Scf00706.g21005, Scf00012.g1895, Scf00031.g3924, Scf00069.g6731, ctg11407.g26732, Scf00053.g5715, Scf00706.g21003, Scf00483.g18395, Scf00055.g5824, Scf00244.g13625, Scf00489.g18529, Scf01331.g24540, Scf01380.g24657, Scf00569.g19577, Scf01603.g25114, Scf00203.g12438, Scf00067.g6642, Scf00134.g10065, Scf00003.g586, Scf00053.g5706, ctg27312.g27670, Scf01713.g25266, Scf00080.g7341, Scf01409.g24740,
Scf00008.g1387, Scf00115.g9182, Scf00266.g14168, Scf00053.g5690, Scf00236.g13443, Scf04534.g26488, Scf00029.g3657, Scf00540.g19203, Scf00023.g3094, Scf00026.g3367, Scf00193.g12081, Scf01665.g25200, Scf00056.g5868, Scf00036.g4287, Scf00039.g4589, Scf00158.g10956, Scf00915.g22701, Scf00511.g18831, Scf00007.g1280, Scf00314.g15297, Scf00540.g19208, Scf00578.g19710, Scf00087.g7747, Scf00295.g14897, Scf00430.g17535,
Scf00126.g9723, Scf00384.g16715, Scf00440.g17719, Scf00031.g3890, Scf00371.g16436, Scf00130.g9900, Scf00686.g20790, Scf01415.g24758, Scf00021.g2963, Scf00387.g16756, Scf01067.g23561, Scf00005.g944, Scf01134.g23865, Scf00082.g7509, Scf00030.g3794, Scf00159.g10991, ctg20407.g27389, Scf00039.g4585, Scf00169.g11368, Scf00588.g19818, Scf00439.g17702, Scf00098.g8347, Scf01596.g25106, Scf00081.g7428, Scf00010.g1589,
Scf02752.g25999, Scf00456.g17999, Scf00156.g10868, Scf01242.g24283, Scf00981.g23100, Scf00456.g17996, Scf00651.g20477, Scf00125.g9676, Scf00007.g1281, Scf00199.g12315, Scf00368.g16395, Scf00067.g6641, Scf00618.g20130, Scf00246.g13693, Scf00559.g19450, Scf00053.g5657, Scf00062.g6351, Scf00422.g17394, Scf00466.g18149, Scf00083.g7554, Scf00093.g8112, Scf00346.g15946, Scf00003.g690, Scf00007.g1245, Scf00030.g3806,
Scf00178.g11626, Scf00002.g481, Scf00213.g12751, Scf00028.g3534, Scf00236.g13459, Scf00004.g827, Scf00048.g5283, Scf00213.g12779, Scf00008.g1450, Scf00435.g17636, Scf00072.g6895, Scf00194.g12120, Scf00761.g21512, Scf00009.g1533, Scf00008.g1348, Scf00025.g3285, Scf00697.g20911, Scf00053.g5644, Scf00500.g18678, Scf00031.g3927, Scf00377.g16566, Scf00098.g8340, Scf00708.g21016, Scf00180.g11679, Scf00234.g13409,
Scf00314.g15286, Scf01504.g24953, Scf00888.g22507, Scf00017.g2484, Scf00105.g8687, Scf00064.g6480, ctg35212.g27946, ctg12766.g26865, Scf00812.g21953, Scf02043.g25593, Scf00275.g14396, Scf00117.g9326, Scf00234.g13402, Scf00004.g899, Scf00078.g7223, ctg17559.g27197, Scf00129.g9843, Scf00124.g9656, Scf00042.g4833, Scf00004.g830, Scf00500.g18681, Scf00081.g7440, Scf00425.g17449, Scf01798.g25358, Scf00133.g10054,
Scf00097.g8298, Scf00096.g8239, Scf00209.g12632, Scf00160.g11023, Scf00023.g3140, Scf01915.g25481, Scf00052.g5629, Scf00082.g7501, Scf00010.g1706, Scf00101.g8517, Scf00276.g14412, Scf00033.g4053, Scf00367.g16360, Scf00150.g10642, Scf00126.g9737, Scf00048.g5328, Scf00280.g14525, Scf00907.g22640, Scf00399.g16988, Scf00439.g17710, Scf00146.g10483, Scf00056.g5921, ctg19600.g27341, Scf00010.g1590, Scf00027.g3495,
Scf00271.g14295, Scf00090.g7935, Scf00389.g16798, Scf00048.g5321, Scf00012.g1929, Scf00034.g4134, Scf00661.g20572, Scf02218.g25717, Scf00779.g21678, Scf00334.g15706, Scf00116.g9228, Scf00013.g2006, Scf00007.g1328, Scf00081.g7401, Scf00122.g9555, Scf00349.g16004, Scf02292.g25765, Scf00945.g22870, Scf00038.g4513, Scf00001.g301, ctg27684.g27681, Scf00114.g9154, Scf00164.g11216, Scf01362.g24619, Scf00038.g4481,
ctg15654.g27083, Scf00046.g5154, Scf01490.g24919, Scf00051.g5558, Scf00235.g13422, Scf00341.g15859, Scf00362.g16295, Scf00085.g7659, Scf00366.g16358, Scf00001.g198, Scf00466.g18129, Scf00433.g17585, Scf00001.g73, Scf00368.g16411, Scf00912.g22671, Scf00823.g22029, Scf00274.g14370, Scf00468.g18176, Scf00374.g16503, Scf00795.g21826, Scf00208.g12616, Scf00069.g6758, Scf00480.g18344, Scf00046.g5147, ctg13893.g26962,
Scf00278.g14480, Scf00003.g740, Scf00212.g12733, Scf00004.g763, Scf00487.g18475, Scf00102.g8587, Scf00076.g7112, Scf00202.g12390, Scf00031.g3925, Scf00092.g8049, Scf00448.g17848, Scf00262.g14079, Scf00325.g15506, Scf01236.g24260, Scf00011.g1814, Scf00038.g4521, Scf00097.g8327, Scf00609.g20055, Scf00237.g13471, Scf00027.g3445, Scf00380.g16623, Scf02605.g25934, Scf00444.g17799, Scf00113.g9104, Scf00060.g6181,
Scf00131.g9924, Scf00056.g5903, ctg34645.g27930, Scf00468.g18177, Scf00060.g6174, Scf00098.g8385, Scf00575.g19661, Scf00268.g14224, Scf00030.g3765, Scf00097.g8306, Scf00777.g21663, Scf00193.g12085, Scf02069.g25615, Scf02863.g26044, ctg30134.g27776, Scf00042.g4872, Scf00860.g22308, Scf00453.g17927, Scf00262.g14076, Scf00033.g4054, Scf00200.g12341, Scf00008.g1413, ctg09981.g26590, Scf00154.g10782, Scf00105.g8710,
Scf00345.g15922, Scf00014.g2111, ctg09981.g26588, Scf00035.g4232, Scf00056.g5866, Scf00156.g10855, Scf00017.g2404, Scf00020.g2842, Scf00168.g11344, Scf01597.g25108, Scf00268.g14233, Scf02351.g25796, ctg26496.g27647, Scf02872.g26048, Scf00020.g2838, Scf01373.g24648, Scf00027.g3514, Scf00031.g3844, Scf01726.g25279, Scf00052.g5583, Scf00363.g16302, Scf00112.g9060, ctg09950.g26576, Scf00018.g2528, Scf00164.g11213,
Scf01816.g25383, Scf00006.g1126, Scf00237.g13491, Scf00224.g13095, Scf00006.g1103, ctg52580.g28331, Scf00024.g3187, Scf00001.g135, Scf00606.g20024, Scf00096.g8276, Scf00389.g16790, Scf00064.g6478, Scf00059.g6085, Scf00953.g22924, Scf00019.g2735, Scf00042.g4796, ctg19177.g27314, Scf00489.g18537, Scf00088.g7801, Scf00010.g1654, Scf01435.g24812, Scf00090.g7899, Scf00031.g3882, Scf00228.g13211, ctg11188.g26709,
ctg39327.g28064, Scf00019.g2738, Scf00122.g9539, Scf00006.g1165, Scf00364.g16324, Scf00646.g20416, Scf00022.g3015, Scf00736.g21292, Scf00110.g8953, Scf01260.g24334, Scf00177.g11570, ctg16663.g27144, Scf00063.g6397, Scf01411.g24743, Scf02065.g25610, Scf01631.g25156, Scf00101.g8497, Scf01231.g24243, Scf00570.g19601, Scf00131.g9954, Scf00007.g1277, Scf00121.g9482, Scf01060.g23513, Scf00064.g6442, ctg35634.g27962,
ctg14808.g27028, Scf00989.g23148, Scf00295.g14902, Scf00005.g1060, ctg12167.g26809, Scf00068.g6687, Scf00089.g7872, Scf00056.g5878, Scf00014.g2076, Scf00108.g8863, Scf00528.g19050, Scf00143.g10387, ctg54330.g28368, Scf00021.g2897, Scf00605.g20005, Scf00031.g3906, Scf00508.g18785, Scf00406.g17111, Scf00112.g9086, Scf00141.g10304, Scf04111.g26368, Scf00100.g8449, Scf01016.g23270, Scf00020.g2831, Scf00429.g17516,
Scf00341.g15850, Scf02080.g25625, Scf04667.g26523, Scf00382.g16663, Scf00005.g927, Scf00001.g60, Scf00017.g2486, Scf00416.g17304, Scf00724.g21164, Scf00029.g3661, Scf00098.g8346, Scf00078.g7245, Scf00105.g8743, Scf00629.g20242, Scf00360.g16254, Scf00574.g19648, Scf01088.g23666, Scf00045.g5104, Scf00187.g11904, Scf00010.g1665, Scf00015.g2237, Scf00019.g2739, Scf00235.g13425, Scf00276.g14424, Scf00160.g11026,
Scf00008.g1368, Scf00052.g5606, Scf00059.g6093, Scf00517.g18931, Scf00122.g9548, Scf00111.g9003, Scf00218.g12933, Scf00813.g21963, Scf00033.g4083, Scf00001.g359, Scf00019.g2718, Scf00009.g1496, Scf00280.g14529, Scf00018.g2621, Scf00006.g1090, Scf00206.g12531, Scf00244.g13641, Scf00159.g10985, Scf00115.g9210, Scf00214.g12792, Scf00036.g4364, Scf00098.g8341, Scf00395.g16908, Scf00487.g18471, Scf00693.g20865,
Scf00051.g5530, Scf00026.g3387, Scf00223.g13059, Scf01048.g23448, Scf00093.g8058, Scf00019.g2734, Scf00105.g8697, Scf00030.g3795, Scf00951.g22906, Scf00464.g18112, Scf00034.g4123, Scf00122.g9547, ctg15220.g27058, Scf00169.g11358, Scf00406.g17125, Scf01713.g25265, Scf00626.g20201, Scf01551.g25043, Scf00049.g5385, Scf01504.g24954, Scf00853.g22276, ctg10527.g26637, Scf01237.g24264, Scf00124.g9657, Scf00063.g6388,
Scf00290.g14780, Scf00018.g2584, Scf00080.g7374, Scf00061.g6228, Scf00013.g1967, Scf00244.g13636, Scf00156.g10848, Scf00512.g18844, ctg24707.g27572, Scf00100.g8432, Scf00017.g2441, Scf00027.g3487, Scf00047.g5220, Scf00346.g15956, Scf00127.g9779, Scf00011.g1781, Scf00017.g2471, Scf00068.g6679, Scf00393.g16876, Scf00020.g2793, Scf00101.g8538, Scf00057.g5963, Scf03917.g26323, Scf00838.g22133, Scf01733.g25289,
Scf00215.g12822, Scf00198.g12259, Scf00329.g15596, Scf00118.g9360, Scf00086.g7729, Scf00057.g5954, Scf00055.g5846, Scf00092.g8019, Scf00149.g10627, Scf02086.g25631, Scf00053.g5667, Scf00098.g8354, Scf00184.g11792
